(R)-pantothenate biosynthesis in Mesorhizobium wenxiniae

Class: Cofactor biosynthesis. Proteins placed by automatic annotation (unreviewed entries).

Sub-pathway: (R)-pantoate from 3-methyl-2-oxobutanoate
Step 1 of 2: 3-methyl-2-oxobutanoate hydroxymethyltransferase (EC 2.1.2.11). Genes: panB (CIT31_30335, A0A271K9B2)
  (6R)-5,10-methylene-5,6,7,8-tetrahydrofolate + 3-methyl-2-oxobutanoate + H2O = 2-dehydropantoate + (6S)-5,6,7,8-tetrahydrofolate [RHEA:11824]
Step 2 of 2: 2-dehydropantoate 2-reductase (EC 1.1.1.169). Genes: CIT31_08490 (A0A271KK12)
  (R)-pantoate + NADP(+) = 2-dehydropantoate + NADPH + H(+) [RHEA:16233]

Sub-pathway: beta-alanine from L-aspartate
Step 1 of 1: aspartate 1-decarboxylase (EC 4.1.1.11). Genes: panD (CIT31_29095, A0A271KA42)
  L-aspartate + H(+) = beta-alanine + CO2 [RHEA:19497]

Sub-pathway: (R)-pantothenate from (R)-pantoate and beta-alanine
Step 1 of 1: pantoate--beta-alanine ligase (AMP-forming) (EC 6.3.2.1). Genes: panC (CIT31_30340, A0A271K7E0), panC (CIT31_28355, A0A271KB40)
  (R)-pantoate + beta-alanine + ATP = (R)-pantothenate + AMP + diphosphate + H(+) [RHEA:10912]
